Malonyl-CoA biosynthesis in Pseudohalioglobus sediminis

Class: Lipid metabolism. Proteins placed by automatic annotation (unreviewed entries).

Sub-pathway: malonyl-CoA from acetyl-CoA
Step 1 of 1: biotin carboxylase (EC 6.3.4.14). Genes: accC (F0M18_11075, A0A5B0X0H0)
  N(6)-biotinyl-L-lysyl-[protein] + hydrogencarbonate + ATP = N(6)-carboxybiotinyl-L-lysyl-[protein] + ADP + phosphate + H(+) [RHEA:13501]
Step 1 of 1: acetyl-CoA carboxytransferase (EC 2.1.3.15). Genes: accA (F0M18_06360, A0A5B0X252), accD (F0M18_00105, A0A5B0X5P7)
  N(6)-carboxybiotinyl-L-lysyl-[protein] + acetyl-CoA = N(6)-biotinyl-L-lysyl-[protein] + malonyl-CoA [RHEA:54728]
